Organism: Cucumis sativus
Source: MapMan bin assignment (MapMan store resource 536)

Genes assigned to this bin (1):
- csav3_6g004900

MapMan bin: Nucleotide metabolism > purines > salvage pathway > hypoxanthine/guanine phosphoribosyltransferase (HPRT)
Identifier: 6.1.3.2
Parent bin: Nucleotide metabolism > purines > salvage pathway
